DTDP-L-rhamnose biosynthesis in Pontibacter lucknowensis

Class: Carbohydrate biosynthesis. Proteins placed by automatic annotation (unreviewed entries).

Member: dTDP-4-dehydrorhamnose 3,5-epimerase (EC 5.1.3.13). Genes: SAMN05421545_0719 (A0A1N6U779), SAMN05421545_0875 (A0A1N6UGK1), SAMN05421545_2937 (A0A1N6ZEQ9)
  dTDP-4-dehydro-6-deoxy-alpha-D-glucose = dTDP-4-dehydro-beta-L-rhamnose [RHEA:16969]
Member: dTDP-4-dehydrorhamnose reductase (EC 1.1.1.133). Genes: SAMN05421545_0409 (A0A1N6TMP9)
  dTDP-beta-L-rhamnose + NADP(+) = dTDP-4-dehydro-beta-L-rhamnose + NADPH + H(+) [RHEA:21796]
